Vesicle trafficking > endocytic trafficking > Retromer-mediated protein recycling > BLOC-1 regulatory complex > component BLOS2
Cenchrus purpureus, MapMan bin assignment (PLAZA 5.0)

Identifier: 22.4.2.4.2
Parent bin: Vesicle trafficking > endocytic trafficking > Retromer-mediated protein recycling > BLOC-1 regulatory complex

Genes assigned to this bin (3):
- GWHGAORA015668
- GWHGAORA015691
- GWHGAORA058670
